Organism: Spirodela polyrhiza
Source: MapMan bin assignment (PLAZA 5.0)

Genes assigned to this bin (2):
- Spipo14G0015600
- Spipo8G0039800

MapMan bin: Cytoskeleton organisation > microfilament network > actin polymerisation > profilin actin nucleation protein
Identifier: 20.2.2.3
Parent bin: Cytoskeleton organisation > microfilament network > actin polymerisation
